Heme O biosynthesis in Pseudomonas duriflava

Class: Porphyrin-containing compound metabolism. Proteins placed by automatic annotation (unreviewed entries).

Sub-pathway: heme O from protoheme
Step 1 of 1: heme o synthase (EC 2.5.1.141). Genes: cyoE (IQ22_02559, A0A562Q9A2)
  heme b + (2E,6E)-farnesyl diphosphate + H2O = Fe(II)-heme o + diphosphate [RHEA:28070]
